A KEGG organism pathway
Organism: Ovis aries (sheep) (Eukaryotes > Animals > Mammals > Artiodactyla)
The steps and any description are KEGG's general ones. This genome's genes are matched to them by orthology.

Reaction sequence 1:
(1) Ammonia => Carbamoyl phosphate. 2 ATP + Ammonia + CO2 + H2O <=> 2 ADP + Orthophosphate + Carbamoyl phosphate (R00149, EC 6.3.4.16). Catalysed by carbamoyl-phosphate synthase (ammonia): CPS1 (101107584).
(2) Carbamoyl phosphate + L-Ornithine => L-Citrulline. Carbamoyl phosphate + L-Ornithine <=> Orthophosphate + L-Citrulline (R01398, EC 2.1.3.3). Catalysed by ornithine carbamoyltransferase: OTC (101102207).
(3) L-Citrulline + L-Aspartate => N-(L-Arginino)succinate. ATP + L-Citrulline + L-Aspartate <=> AMP + Diphosphate + N-(L-Arginino)succinate (R01954, EC 6.3.4.5). Catalysed by argininosuccinate synthase: ASS1 (101115012).
(4) N-(L-Arginino)succinate => L-Arginine + Fumarate. N-(L-Arginino)succinate <=> Fumarate + L-Arginine (R01086, EC 4.3.2.1). Catalysed by argininosuccinate lyase: ASL (101106412).
(5) L-Arginine => L-Ornithine + Urea. L-Arginine + H2O <=> L-Ornithine + Urea (R00551, EC 3.5.3.1). Catalysed by arginase: ARG1 (101122363), ARG2 (780468).

Reaction sequence 2 (genes listed for only part of it):
(1) Ammonia => L-Glutamine. ATP + L-Glutamate + Ammonia <=> ADP + Orthophosphate + L-Glutamine (R00253, EC 6.3.1.2). Catalysed by glutamine synthetase: GLUL (101102999).
(2) L-Glutamine => Carbamoyl phosphate. 2 ATP + L-Glutamine + HCO3- + H2O <=> 2 ADP + Orthophosphate + L-Glutamate + Carbamoyl phosphate (R00575, EC 6.3.5.5). Catalysed by carbamoyl-phosphate synthase / aspartate carbamoyltransferase / dihydroorotase: CAD (101115776).
(3) Carbamoyl phosphate => L-Citrulline. Reaction R01398 (OTC), as in step 2 of reaction sequence 1.
(4) L-Citrulline => N-(L-Arginino)succinate. Reaction R01954 (ASS1), as in step 3 of reaction sequence 1.
(5) N-(L-Arginino)succinate => L-Arginine. Reaction R01086 (ASL), as in step 4 of reaction sequence 1.
(6) L-Arginine => CO2 + Ammonia. Reaction R13308. No gene is listed for this step.

Further reactions:
  L-Glutamate => N-Acetyl-L-glutamate. Acetyl-CoA + L-Glutamate <=> CoA + N-Acetyl-L-glutamate (R00259, EC 2.3.1.1). Catalysed by N-acetylglutamate synthase: NAGS (101112658).
  N-Acetylornithine => L-Ornithine. N-Acetylornithine + H2O <=> Acetate + L-Ornithine (R00669, EC 3.5.1.14). Catalysed by aminoacylase: ACY1 (101113801).
  L-Glutamate <=> Ammonia. L-Glutamate + NAD+ + H2O <=> 2-Oxoglutarate + Ammonia + NADH + H+ (R00243, EC 1.4.1.3). Catalysed by glutamate dehydrogenase (NAD(P)+): 114108602, GLUD1 (443239).
  L-Glutamate <=> Ammonia. L-Glutamate + NADP+ + H2O <=> 2-Oxoglutarate + Ammonia + NADPH + H+ (R00248, EC 1.4.1.3). Catalysed by glutamate dehydrogenase (NAD(P)+): 114108602, GLUD1.
  L-Arginine <=> L-Citrulline. 2 L-Arginine + 4 Oxygen + 3 NADPH + 3 H+ <=> 2 Nitric oxide + 2 L-Citrulline + 3 NADP+ + 4 H2O (R00557, EC 1.14.13.39). Catalysed by nitric-oxide synthase, brain: NOS1 (443533); nitric-oxide synthase, inducible: NOS2 (443078); nitric-oxide synthase, endothelial: NOS3 (443077).
  L-Glutamine => Ammonia. L-Glutamine + H2O <=> L-Glutamate + Ammonia (R00256, EC 3.5.1.2, 6.3.5.5). Catalysed by glutaminase: GLS2 (101107269), GLS (101122583); carbamoyl-phosphate synthase / aspartate carbamoyltransferase / dihydroorotase: CAD.
  2-Oxoglutarate => L-Glutamate. L-Alanine + 2-Oxoglutarate <=> Pyruvate + L-Glutamate (R00258, EC 2.6.1.2). Catalysed by alanine transaminase: GPT2 (101109822), GPT (106991334).
  2-Oxoglutarate => L-Glutamate. L-Aspartate + 2-Oxoglutarate <=> Oxaloacetate + L-Glutamate (R00355, EC 2.6.1.1). Catalysed by aspartate aminotransferase, cytoplasmic: GOT1L1 (101111158), GOT1 (101118747); aspartate aminotransferase, mitochondrial: GOT2 (443093).

Compounds on the reference map, across all species:
CO2; Ammonia; L-Glutamate; 2-Oxoglutarate; L-Aspartate; L-Arginine; L-Glutamine; L-Ornithine; Urea; Fumarate; Carbamoyl phosphate; HCO3-; L-Citrulline; N-Acetylornithine; N-Acetyl-L-glutamate; Urea-1-carboxylate; N-Acetyl-L-glutamate 5-semialdehyde; N-(L-Arginino)succinate; N-Acetyl-L-glutamate 5-phosphate; N-Acetyl-L-citrulline; LysW-L-glutamate; LysW-L-glutamyl 5-phosphate; LysW-L-glutamate 5-semialdehyde; LysW-L-ornithine

The pathway described above: Arginine biosynthesis - Ovis aries (sheep)
KEGG pathway oas00220
Class: Metabolism > Amino acid metabolism

Modules complete in this genome:
  Urea cycle (M00029)
  Arginine biosynthesis, ornithine => arginine (M00844)

Related pathways:
  Citrate cycle (TCA cycle); Pyrimidine metabolism; Alanine, aspartate and glutamate metabolism; Arginine and proline metabolism; D-Amino acid metabolism; Nitrogen metabolism
